Organism: Oryza meridionalis
Source: OmeridionalisCyc enzyme list, placed on PMN pathways by enzyme name (computationally predicted pathway/genome database)

Reaction steps:
1. D-myo-inositol (1,3,4)-trisphosphate + ATP => H+ + D-myo-inositol (1,3,4,6)-tetrakisphosphate + ADP (EC 2.7.1.159)
   enzyme: inositol 1,3,4-triphosphate 6 kinase, encoded by OMERI03G08770, OMERI02G15780, OMERI03G29370, OMERI09G12330, OMERI10G15250
2. D-myo-inositol (1,3,4,6)-tetrakisphosphate + ATP => H+ + D-myo-inositol 1,3,4,5,6-pentakisphosphate + ADP (EC 2.7.1.140)
   enzyme: inositol 1,3,4,6-tetrakisphosphate 5-kinase, encoded by OMERI02G18620, OMERI02G22420
3. D-myo-inositol (1,3,4)-trisphosphate + ATP => H+ + D-myo-inositol (1,3,4,5)-tetrakisphosphate + ADP (EC 2.7.1.159)
   enzyme: myo-inositol polyphosphate kinase, encoded by OMERI03G08770, OMERI02G15780, OMERI03G29370, OMERI09G12330, OMERI10G15250
4. D-myo-inositol (1,3,4,5)-tetrakisphosphate + ATP => H+ + D-myo-inositol 1,3,4,5,6-pentakisphosphate + ADP (EC 2.7.1.151)
   no enzyme is linked to this step in the database
5. ATP + D-myo-inositol 1,3,4,5,6-pentakisphosphate => ADP + phytate + H+ (EC 2.7.1.158)
   enzyme: inositol-1,3,4,5,6-pentakisphosphate 2-kinase, encoded by OMERI04G23740
   follows step 2

Genes (8): OMERI03G08770, OMERI02G15780, OMERI03G29370, OMERI09G12330, OMERI10G15250, OMERI02G18620, OMERI02G22420, OMERI04G23740

This is the pathway 1D-myo-inositol hexakisphosphate biosynthesis V (from Ins(1,3,4)P3)

Identifier: PWY-6554
Synonyms: phytate biosynthesis
Pathway class: Phytate Biosynthesis
Linked pathways: phytate -> inositol diphosphates biosynthesis
Evidence in the reference record: computational

Summary (from the reference record of this pathway):
Summary from MetaCyc: General Background 1D-myo-inositol 1,2,3,4,5,6-hexakisphosphate (phytate, phytic acid) is one of the most prevalent forms of phosphorylated inositols in the eukaryotic cell, with a total concentration of 15-100 μM [PMID 3426614, 1684044, 8435066]. It's cellular distribution is not completely known - some of it is soluble, some is "wall-papered" around membranes, while some is bound to proteins [PMID 9838040]. In plant seeds, large amount of phytate are complexed with cations and deposited as globular inclusions in membrane-bound storage bodies [PMID 15700415]. The compound has been proposed to have a number of signaling roles, including regulation of insulin exocytosis [PMID 9114007], regulation of nuclear mRNA export [PMID 10390371, 10683435], binding of the clathrin assembly proteins AP2 and AP3 [PMID 1849645, 1371119], inhibition of clathrin cage assembly [PMID 7814377, 7829485], and inhibition of serine and threonine protein phosphatases that are thought to regulate L-type Ca2+ channels [PMID 9334307]. About This Pathway In plant cells phytate serves as a storage form of myo-inositol, phosphate and mineral nutrients for utilization during seed germination and seedling growth. It is deposited within single-membrane storage organelles referred to as protein bodies and is usually present as mixed complexes with different cations, including K+, Mg2+, Ca2+, Fe2+, and Zn2+, known as phytin [PMID 11590064, 8744268]. Although phytin only makes up about 1% of the seed weight, it may contain up to 80% of the total seed phosphorus [PMID 15700415]. Phytate is also present in other plant tissues and organs such as pollen, roots, tuber and turions in smaller quantities [PMID 14568069]. One phytate biosynthetic pathway found in plants proceeds from D-myo-inositol (1,4,5)-trisphosphate (produced by phospholipase C) as described in 1D-myo-inositol hexakisphosphate biosynthesis I (from Ins(1,4,5)P3) by a series of successive phosphorylations carried out by only two enzymes. A second, indirect pathway, has been suggested to occur via D-myo-inositol (1,3,4)-trisphosphate. The pathway is indirect because D-myo-inositol (1,3,4)-trisphosphate itself is produced from D-myo-inositol (1,4,5)-trisphosphate (see D-myo-inositol (1,3,4)-trisphosphate biosynthesis). However, once formed, D-myo-inositol (1,3,4)-trisphosphate can be phosphorylated by inositol-tetrakisphosphate 1-kinase [multifunctional] (AT5G16760.1), an enzyme that does not recognize D-myo-inositol (1,4,5)-trisphosphate as substrate [PMID 14568069]. The products of AT5G16760.1 are then phosphorylated further by the same enzymes used in 1D-myo-inositol hexakisphosphate biosynthesis I (from Ins(1,4,5)P3).
